One subsystem of EMBL GEMs Brevundimonas viscosa CGMCC 1 10683, a genome-scale metabolic model of Brevundimonas viscosa CGMCC 1 10683: 6 reactions and 2 genes.
The model file names no subsystems; reactions are grouped by the subsystem or pathway that their identifiers have in BiGG, VMH, KEGG or MetaCyc, so a group may be only a fragment of its pathway.

1. FORAMD, EC 3.5.1.49
   H2O + Formamide -> Formate + Ammonium  (cytosol)

2. Glyoxalate carboligase, EC 4.1.1.47
   2 Glyoxylate + H+ -> CO2 + 2 Hydroxy 3 oxopropanoate  (cytosol)

3. 2 hydroxy 3 oxopropionate reductase  NAD, EC 1.1.1, 1.1.1.60
   (R)-Glycerate + Nicotinamide adenine dinucleotide <-> H+ + Nicotinamide adenine dinucleotide - reduced + 2 Hydroxy 3 oxopropanoate  (cytosol)
   Genes: WP_092308314.1

4. Inositol catabolic reactions  lumped
   ATP + 2-Inosose -> ADP + Dihydroxyacetone phosphate + 2 H+ + Malonate semialdehyde  (cytosol)

5. Methyl cis aconitase
   2-Methylcitrate <-> Methylisocitrate  (cytosol)

6. Maltodextrin glucosidase  dextrin
   2 H2O + Dextrin -> 2 D-Glucose  (cytosol)
   Genes: WP_092307522.1

Genes: WP_092308314.1, WP_092307522.1

Subsystem: Carbohydrates and related molecules